One subsystem of EMBL GEMs Mycobacterium kansasii ATCC 12478, a genome-scale metabolic model of Mycobacterium kansasii ATCC 12478: 3 reactions and 4 genes.
The model file names no subsystems; reactions are grouped by the subsystem or pathway that their identifiers have in BiGG, VMH, KEGG or MetaCyc, so a group may be only a fragment of its pathway.

reaction | equation | compartment | EC | gene rule | PMID
Glutamate Decarboxylase | L-Glutamate + H+ → 4-Aminobutanoate + CO2 | cytosol | 4.1.1.15 | gad | -
Glutamate dehydrogenase  NAD | L-Glutamate + H2O + NAD+ → 2-Oxoglutarate + H+ + NADH + Ammonium | cytosol | 1.4.1.4 | MKAN_RS05305 | -
Glutamate synthase (NADPH) | 2-Oxoglutarate + L-Glutamine + H+ + NADPH → 2 L-Glutamate + NADP+ | cytosol | 1.4.1.13 | MKAN_RS13765 and gltB | -

Genes: gad, MKAN_RS05305, MKAN_RS13765, gltB

Subsystem: Glutamate metabolism